# Chromatin organisation > post-translational histone modification > histone acetylation > NuA4 histone acetyltransferase complex > module shared with NuA4/SWR1 complexes > component YAF9

Organism: Aquilegia oxysepala
Source: MapMan bin assignment (PLAZA 5.0)

Genes assigned to this bin (1):
- Aqoxy5G01438

Identifier: 12.3.1.1.5.2
Parent bin: Chromatin organisation > post-translational histone modification > histone acetylation > NuA4 histone acetyltransferase complex > module shared with NuA4/SWR1 complexes
